Organism: Digitaria exilis
Source: MapMan bin assignment (PLAZA 5.0)

Genes assigned to this bin (3):
- Dexi7A01G0017720
- Dexi1B01G0029270
- Dexi7B01G0018350

MapMan bin: RNA biosynthesis > organelle machinery > RNA polymerase activities > plastid-encoded RNA polymerase (PEP) complex > regulatory co-factor components > component TAC17
Identifier: 15.6.1.2.3.7
Parent bin: RNA biosynthesis > organelle machinery > RNA polymerase activities > plastid-encoded RNA polymerase (PEP) complex > regulatory co-factor components
